Pathway: Glycolysis / Gluconeogenesis - Enterobacter ludwigii EcWSU1
KEGG pathway eec00010
Organism: Enterobacter ludwigii EcWSU1 (Prokaryotes > Bacteria > Enterobacteria > Enterobacter)
Derived from the reference map by orthology, which does not show that the pathway is active here.
Class: Metabolism > Carbohydrate metabolism

[Glycolysis (Embden-Meyerhof pathway), glucose => pyruvate (module M00001, complete in this genome)]
(1) alpha-D-Glucose => alpha-D-Glucose 6-phosphate. ATP + alpha-D-Glucose <=> ADP + alpha-D-Glucose 6-phosphate (R01786, EC 2.7.1.2). Catalysed by glucokinase: glk (EcWSU1_03226).
(2) alpha-D-Glucose 6-phosphate <=> D-Fructose 6-phosphate (R13199, EC 5.3.1.9). Catalysed by glucose-6-phosphate isomerase: pgi (EcWSU1_00243); glucose-6-phosphate isomerase, archaeal: pgiA (EcWSU1_00648), EcWSU1_00649.
(3) D-Fructose 6-phosphate => D-Fructose 1,6-bisphosphate. ATP + D-Fructose 6-phosphate <=> ADP + D-Fructose 1,6-bisphosphate (R00756, EC 2.7.1.11). Catalysed by 6-phosphofructokinase 1: pfkA (EcWSU1_04446); 6-phosphofructokinase 2: pfkB (EcWSU1_01806).
(4) D-Fructose 1,6-bisphosphate <=> Glycerone phosphate + D-Glyceraldehyde 3-phosphate (R01068, EC 4.1.2.13). Catalysed by fructose-bisphosphate aldolase, class II: fbaA (EcWSU1_03716), fbaA (EcWSU1_00301); fructose-bisphosphate aldolase, class I: fbaB (EcWSU1_03014).
(5) Glycerone phosphate <=> D-Glyceraldehyde 3-phosphate. D-Glyceraldehyde 3-phosphate <=> Glycerone phosphate (R01015, EC 5.3.1.1). Catalysed by triosephosphate isomerase (TIM): tpiA (EcWSU1_04442).
(6) D-Glyceraldehyde 3-phosphate <=> 3-Phospho-D-glyceroyl phosphate. D-Glyceraldehyde 3-phosphate + Orthophosphate + NAD+ <=> 3-Phospho-D-glyceroyl phosphate + NADH + H+ (R01061, EC 1.2.1.12). Catalysed by glyceraldehyde 3-phosphate dehydrogenase (phosphorylating): gapA (EcWSU1_01757), gapC (EcWSU1_02106), gap (EcWSU1_02705).
(7) 3-Phospho-D-glyceroyl phosphate <=> 3-Phospho-D-glycerate. ATP + 3-Phospho-D-glycerate <=> ADP + 3-Phospho-D-glyceroyl phosphate (R01512, EC 2.7.2.3). Catalysed by phosphoglycerate kinase: pgk (EcWSU1_03717).
(8) 3-Phospho-D-glycerate <=> 2-Phospho-D-glycerate. 2-Phospho-D-glycerate <=> 3-Phospho-D-glycerate (R01518, EC 5.4.2.11, 5.4.2.12). Catalysed by 2,3-bisphosphoglycerate-dependent phosphoglycerate mutase: gpmA (EcWSU1_01298); 2,3-bisphosphoglycerate-independent phosphoglycerate mutase: gpmI (EcWSU1_00127); 2,3-bisphosphoglycerate-dependent phosphoglycerate mutase: gpmB (EcWSU1_00617).
(9) 2-Phospho-D-glycerate <=> Phosphoenolpyruvate. 2-Phospho-D-glycerate <=> Phosphoenolpyruvate + H2O (R00658, EC 4.2.1.11). Catalysed by enolase 1/2/3: eno (EcWSU1_03587).
(10) Phosphoenolpyruvate => Pyruvate. ATP + Pyruvate <=> ADP + Phosphoenolpyruvate (R00200, EC 2.7.1.40). Catalysed by pyruvate kinase: pykF (EcWSU1_01868), pykA (EcWSU1_02779).

[Gluconeogenesis, oxaloacetate => fructose-6P (module M00003, complete in this genome)]
(1) Oxaloacetate => Phosphoenolpyruvate. ATP + Oxaloacetate <=> ADP + Phosphoenolpyruvate + CO2 (R00341, EC 4.1.1.49). Catalysed by phosphoenolpyruvate carboxykinase (ATP): pckA (EcWSU1_04189).
(2) Phosphoenolpyruvate <=> 2-Phospho-D-glycerate. Reaction R00658 (eno), as in step 9 of module M00001.
(3) 2-Phospho-D-glycerate <=> 3-Phospho-D-glycerate. Reaction R01518 (gpmA, gpmI, gpmB), as in step 8 of module M00001.
(4) 3-Phospho-D-glycerate <=> 3-Phospho-D-glyceroyl phosphate. Reaction R01512 (pgk), as in step 7 of module M00001.
(5) 3-Phospho-D-glyceroyl phosphate <=> D-Glyceraldehyde 3-phosphate. Reaction R01061 (gapA, gapC, gap), as in step 6 of module M00001.
(6) D-Glyceraldehyde 3-phosphate <=> Glycerone phosphate. Reaction R01015 (tpiA), as in step 5 of module M00001.
(7) Glycerone phosphate + D-Glyceraldehyde 3-phosphate <=> D-Fructose 1,6-bisphosphate. Reaction R01068 (fbaA, fbaB), as in step 4 of module M00001.
(8) D-Fructose 1,6-bisphosphate => D-Fructose 6-phosphate. D-Fructose 1,6-bisphosphate + H2O <=> D-Fructose 6-phosphate + Orthophosphate (R00762, EC 3.1.3.11). Catalysed by fructose-1,6-bisphosphatase II: glpX (EcWSU1_04438); fructose-1,6-bisphosphatase I: fbp (EcWSU1_00435).

[Pyruvate oxidation, pyruvate => acetyl-CoA (module M00307, complete in this genome)]
(1) Pyruvate + Thiamin diphosphate => 2-(alpha-Hydroxyethyl)thiamine diphosphate. Pyruvate + Thiamin diphosphate <=> 2-(alpha-Hydroxyethyl)thiamine diphosphate + CO2 (R00014, EC 1.2.4.1). Catalysed by pyruvate dehydrogenase E1 component: aceE (EcWSU1_00730).
(2) 2-(alpha-Hydroxyethyl)thiamine diphosphate + Enzyme N6-(lipoyl)lysine <=> [Dihydrolipoyllysine-residue acetyltransferase] S-acetyldihydrolipoyllysine + Thiamin diphosphate (R03270, EC 1.2.4.1). Catalysed by pyruvate dehydrogenase E1 component: aceE.
(3) [Dihydrolipoyllysine-residue acetyltransferase] S-acetyldihydrolipoyllysine <=> Acetyl-CoA + Enzyme N6-(dihydrolipoyl)lysine. Acetyl-CoA + Enzyme N6-(dihydrolipoyl)lysine <=> CoA + [Dihydrolipoyllysine-residue acetyltransferase] S-acetyldihydrolipoyllysine (R02569, EC 2.3.1.12). Catalysed by pyruvate dehydrogenase E2 component (dihydrolipoyllysine-residue acetyltransferase): aceF (EcWSU1_00731).
  Alternative to steps 1-3: Pyruvate => Acetyl-CoA. Pyruvate + CoA + NAD+ <=> Acetyl-CoA + CO2 + NADH + H+ (R00209, EC 1.2.1.104). Catalysed by pyruvate dehydrogenase E1 component: aceE; dihydrolipoyl dehydrogenase: lpdA (EcWSU1_00732); pyruvate dehydrogenase E2 component (dihydrolipoyllysine-residue acetyltransferase): aceF. Alternatively: 2 Reduced ferredoxin + Acetyl-CoA + CO2 + 2 H+ <=> 2 Oxidized ferredoxin + Pyruvate + CoA (R01196, EC 1.2.7.1). Catalysed by pyruvate-ferredoxin/flavodoxin oxidoreductase: ydbK (EcWSU1_02410). Alternatively: Pyruvate + CoA + Oxidized flavodoxin <=> Acetyl-CoA + CO2 + Reduced flavodoxin (R10866, EC 1.2.8.1). Catalysed by pyruvate-ferredoxin/flavodoxin oxidoreductase: ydbK.
(4) Enzyme N6-(dihydrolipoyl)lysine <=> Enzyme N6-(lipoyl)lysine. Enzyme N6-(dihydrolipoyl)lysine + NAD+ <=> Enzyme N6-(lipoyl)lysine + NADH + H+ (R07618, EC 1.8.1.4). Catalysed by dihydrolipoyl dehydrogenase: lpdA.

[Further reactions]
  alpha-D-Glucose <=> beta-D-Glucose (R01602, EC 5.1.3.3). Catalysed by aldose 1-epimerase: galM (EcWSU1_01299).
  beta-D-Glucose => beta-D-Glucose 6-phosphate. ATP + beta-D-Glucose <=> ADP + beta-D-Glucose 6-phosphate (R01600, EC 2.7.1.2). Catalysed by glucokinase: glk.
  alpha-D-Glucose 6-phosphate <=> beta-D-Glucose 6-phosphate (R02739, EC 5.1.3.15, 5.3.1.9). Catalysed by glucose-6-phosphate 1-epimerase: yeaD (EcWSU1_01756); glucose-6-phosphate isomerase: pgi; glucose-6-phosphate isomerase, archaeal: pgiA, EcWSU1_00649.
  alpha-D-Glucose 6-phosphate <=> beta-D-Fructose 6-phosphate (R02740, EC 5.3.1.9). Catalysed by glucose-6-phosphate isomerase: pgi; glucose-6-phosphate isomerase, archaeal: pgiA, EcWSU1_00649.
  Acetate => Acetyl-CoA. ATP + Acetate + CoA <=> AMP + Diphosphate + Acetyl-CoA (R00235, EC 6.2.1.1). Catalysed by acetyl-CoA synthetase: acs (EcWSU1_00294).
  Acetaldehyde <=> Acetate. Acetaldehyde + NAD+ + H2O <=> Acetate + NADH + H+ (R00710, EC 1.2.1.3). Catalysed by aldehyde dehydrogenase (NAD+): betB (EcWSU1_00526).
  Acetaldehyde <=> Acetate. Acetaldehyde + NADP+ + H2O <=> Acetate + NADPH + H+ (R00711, EC 1.2.1.-). Catalysed by aldehyde dehydrogenase: aldB (EcWSU1_00147).
  Ethanol <=> Acetaldehyde. Ethanol + NADP+ <=> Acetaldehyde + NADPH + H+ (R00746, EC 1.1.1.2). Catalysed by alcohol/geraniol dehydrogenase (NADP+): yjgB (EcWSU1_04022).
  Ethanol <=> Acetaldehyde. Ethanol + NAD+ <=> Acetaldehyde + NADH + H+ (R00754, EC 1.1.1.1). Catalysed by alcohol dehydrogenase: yjgB (EcWSU1_02523); S-(hydroxymethyl)glutathione dehydrogenase / alcohol dehydrogenase: frmA (EcWSU1_02119); acetaldehyde dehydrogenase / alcohol dehydrogenase: adhE (EcWSU1_02588); alcohol dehydrogenase, propanol-preferring: adhP (EcWSU1_02309).
  D-Glucose 1-phosphate => alpha-D-Glucose. D-Glucose 1-phosphate + H2O <=> alpha-D-Glucose + Orthophosphate (R00947, EC 3.1.3.10). Catalysed by glucose-1-phosphatase: agp (EcWSU1_01598); glucose-1-phosphatase: yihX (EcWSU1_04477).
  D-Glucose 1-phosphate <=> alpha-D-Glucose 6-phosphate (R00959, EC 5.4.2.2). Catalysed by phosphoglucomutase: pgm (EcWSU1_01252).
  D-Glucose => alpha-D-Glucose 6-phosphate. Protein N(pi)-phospho-L-histidine + D-Glucose <=> Protein histidine + alpha-D-Glucose 6-phosphate (R02738, EC 2.7.1.199). Catalysed by sugar PTS system EIIA component: crr (EcWSU1_03252); glucose PTS system EIICB or EIICBA component: ptsG (EcWSU1_01695); maltose/glucose PTS system EIICB component: ptsG (EcWSU1_03337), malX (EcWSU1_01935), ptsG (EcWSU1_03584), malX (EcWSU1_03945); glucose PTS system EIICBA or EIICB component: ptsG (EcWSU1_01040).
  Salicin => Salicin 6-phosphate. Protein N(pi)-phospho-L-histidine + Salicin <=> Protein histidine + Salicin 6-phosphate (R04394, EC 2.7.1.-). Catalysed by beta-glucoside (arbutin/salicin/cellobiose) PTS system EIICB component: ascF (EcWSU1_03531); sugar PTS system EIIA component: crr.
  Salicin 6-phosphate => beta-D-Glucose 6-phosphate. Salicin 6-phosphate + H2O <=> Salicyl alcohol + beta-D-Glucose 6-phosphate (R05134, EC 3.2.1.86). Catalysed by 6-phospho-beta-glucosidase: chbF (EcWSU1_01794), licH (EcWSU1_A051); 6-phospho-beta-glucosidase: gmuD (EcWSU1_03640), bglA (EcWSU1_01371), gmuD (EcWSU1_03672), casB (EcWSU1_03052), bglA (EcWSU1_03295), ascB (EcWSU1_03532), bglA (EcWSU1_03700), gmuD (EcWSU1_00054).
  Arbutin => Arbutin 6-phosphate. Protein N(pi)-phospho-L-histidine + Arbutin <=> Protein histidine + Arbutin 6-phosphate (R05132, EC 2.7.1.-). Catalysed by beta-glucoside (arbutin/salicin/cellobiose) PTS system EIICB component: ascF; sugar PTS system EIIA component: crr.
  Arbutin 6-phosphate => beta-D-Glucose 6-phosphate. Arbutin 6-phosphate + H2O <=> Hydroquinone + beta-D-Glucose 6-phosphate (R05133, EC 3.2.1.86). Catalysed by 6-phospho-beta-glucosidase: chbF, licH; 6-phospho-beta-glucosidase: gmuD, bglA, casB, ascB.

[Modules complete in this genome]
  Glycolysis, core module involving three-carbon compounds (M00002)
  Gluconeogenesis, oxaloacetate => fructose-6P (M00003)
  Glycolysis (Embden-Meyerhof pathway), glucose => pyruvate (M00001)
  Pyruvate oxidation, pyruvate => acetyl-CoA (M00307)
